# Porphyrin metabolism - Flavobacterium soyae
KEGG pathway fsf00860
Organism: Flavobacterium soyae (Prokaryotes > Bacteria > Bacteroidota > Flavobacterium)
Genes are placed on KEGG's reference pathway by orthology. The organism may not use every step.
Only part of this genome's gene assignments is listed here.
Class: Metabolism > Metabolism of cofactors and vitamins

Porphyrins are a group of chemical compounds with the backbone ring structure consisting of four linked pyrrole units. Metal complexes of porphyrins, as well as those of corrinoids with the one-carbon shorter ring structure, play important biological roles. They include iron-containing heme, magnesium-containing chlorophyll, nickel-containing coenzyme F430 and cobalt-containing cobamide (such as vitamin B12 coenzyme) as shown in this map.

Heme biosynthesis, plants and bacteria, glutamate => heme (module M00121, complete in this genome)
1) L-Glutamate => L-Glutamyl-tRNA(Glu). tRNA(Glu) + L-Glutamate + ATP <=> L-Glutamyl-tRNA(Glu) + Diphosphate + AMP (R05578, EC 6.1.1.17). Catalysed by glutamyl-tRNA synthetase: gltX (AABD74_04885).
2) L-Glutamyl-tRNA(Glu) => (S)-4-Amino-5-oxopentanoate. L-Glutamyl-tRNA(Glu) + NADPH + H+ <=> (S)-4-Amino-5-oxopentanoate + tRNA(Glu) + NADP+ (R04109, EC 1.2.1.70). Catalysed by glutamyl-tRNA reductase: hemA (AABD74_04525).
3) (S)-4-Amino-5-oxopentanoate => 5-Aminolevulinate. 5-Aminolevulinate <=> (S)-4-Amino-5-oxopentanoate (R02272, EC 5.4.3.8). Catalysed by glutamate-1-semialdehyde 2,1-aminomutase: hemL (AABD74_09825).
4) 5-Aminolevulinate => Porphobilinogen. 2 5-Aminolevulinate <=> Porphobilinogen + 2 H2O (R00036, EC 4.2.1.24). Catalysed by porphobilinogen synthase: hemB (AABD74_04585).
5) Porphobilinogen => Hydroxymethylbilane. 4 Porphobilinogen + H2O <=> Hydroxymethylbilane + 4 Ammonia (R00084, EC 2.5.1.61). Catalysed by hydroxymethylbilane synthase: hemC (AABD74_04530).
6) Hydroxymethylbilane => Uroporphyrinogen III. Reaction R03165.
7) Uroporphyrinogen III => Coproporphyrinogen III. Uroporphyrinogen III <=> Coproporphyrinogen III + 4 CO2 (R03197, EC 4.1.1.37). Catalysed by uroporphyrinogen decarboxylase: hemE (AABD74_04540).
8) Coproporphyrinogen III => Protoporphyrinogen IX. Coproporphyrinogen III + Oxygen <=> Protoporphyrinogen IX + 2 CO2 + 2 H2O (R03220, EC 1.3.3.3). Catalysed by coproporphyrinogen III oxidase: hemF (AABD74_04560). Alternatively: Coproporphyrinogen III + 2 S-Adenosyl-L-methionine <=> Protoporphyrinogen IX + 2 CO2 + 2 L-Methionine + 2 5'-Deoxyadenosine (R06895, EC 1.3.98.3). Catalysed by oxygen-independent coproporphyrinogen III oxidase: hemN (AABD74_12930), hemN (AABD74_15340).
9) Protoporphyrinogen IX => Protoporphyrin. Reaction R03222 or R09489 or R12605.
10) Protoporphyrin => Heme. Protoporphyrin + Fe2+ <=> Heme + 2 H+ (R00310, EC 4.98.1.1). Catalysed by protoporphyrin/coproporphyrin ferrochelatase: hemH (AABD74_04515).

Further reactions
- Uroporphyrinogen III => Precorrin 2. 2 S-Adenosyl-L-methionine + Uroporphyrinogen III <=> 2 S-Adenosyl-L-homocysteine + Precorrin 2 (R03194, EC 2.1.1.107). Catalysed by uroporphyrin-III C-methyltransferase: cobA (AABD74_07315), cobA (AABD74_20070).
- Adenosyl cobinamide => Adenosyl cobinamide phosphate. Adenosyl cobinamide + ATP <=> Adenosyl cobinamide phosphate + ADP (R05221, EC 2.7.1.156). Catalysed by adenosylcobinamide kinase / adenosylcobinamide-phosphate guanylyltransferase: cobU (AABD74_00475).
- Adenosyl cobinamide => Adenosyl cobinamide phosphate. Adenosyl cobinamide + GTP <=> Adenosyl cobinamide phosphate + GDP (R06558, EC 2.7.1.156). Catalysed by adenosylcobinamide kinase / adenosylcobinamide-phosphate guanylyltransferase: cobU.
- Adenosyl cobinamide phosphate => Adenosine-GDP-cobinamide. Adenosyl cobinamide phosphate + GTP <=> Adenosine-GDP-cobinamide + Diphosphate (R05222, EC 2.7.7.62). Catalysed by adenosylcobinamide kinase / adenosylcobinamide-phosphate guanylyltransferase: cobU.
- Dimethylbenzimidazole => N1-(5-Phospho-alpha-D-ribosyl)-5,6-dimethylbenzimidazole. Nicotinate D-ribonucleotide + Dimethylbenzimidazole <=> Nicotinate + N1-(5-Phospho-alpha-D-ribosyl)-5,6-dimethylbenzimidazole + H+ (R04148, EC 2.4.2.21). Catalysed by nicotinate-nucleotide--dimethylbenzimidazole phosphoribosyltransferase: cobT (AABD74_00480).
- N1-(5-Phospho-alpha-D-ribosyl)-5,6-dimethylbenzimidazole => alpha-Ribazole. N1-(5-Phospho-alpha-D-ribosyl)-5,6-dimethylbenzimidazole + H2O <=> alpha-Ribazole + Orthophosphate (R04594, EC 3.1.3.73). Catalysed by alpha-ribazole phosphatase: cobC (AABD74_00495).
- Coproporphyrin III => Fe-coproporphyrin III. Fe-coproporphyrin III + 2 H+ <=> Coproporphyrin III + Fe2+ (R11329, EC 4.99.1.9). Catalysed by protoporphyrin/coproporphyrin ferrochelatase: hemH.
- Uroporphyrinogen I => Coproporphyrinogen I. Uroporphyrinogen I <=> Coproporphyrinogen I + 4 CO2 (R04972, EC 4.1.1.37). Catalysed by uroporphyrinogen decarboxylase: hemE.
- Bilirubin beta-diglucuronide => D-Urobilinogen. Bilirubin beta-diglucuronide + 2 H2O + 3 Reduced acceptor <=> D-Urobilinogen + 2 D-Glucuronate + 3 Acceptor (R04979, EC 3.2.1.31). Catalysed by beta-glucuronidase: AABD74_18875.
- Heme => Heme O. Heme + H2O + trans,trans-Farnesyl diphosphate <=> Heme O + Diphosphate (R07411, EC 2.5.1.141). Catalysed by heme o synthase: cyoE (AABD74_08100).

Modules complete in this genome
- Heme biosynthesis, plants and bacteria, glutamate => heme (M00121)
